Glutathione metabolism in Paracidovorax wautersii

Class: Sulfur metabolism. Proteins placed by automatic annotation (unreviewed entries).

Member: glutathione gamma-glutamate hydrolase (EC 3.4.19.13); gamma-glutamyltransferase (EC 2.3.2.2). Genes: SAMN04489711_10741 (A0A1I2EDU0)
  glutathione + H2O = L-cysteinylglycine + L-glutamate [RHEA:28807]
  an S-substituted glutathione + H2O = an S-substituted L-cysteinylglycine + L-glutamate [RHEA:59468]
  an N-terminal (5-L-glutamyl)-[peptide] + an alpha-amino acid = 5-L-glutamyl amino acid + an N-terminal L-alpha-aminoacyl-[peptide] [RHEA:23904]
